Organism: Magnolia biondii
Source: MapMan bin assignment (PLAZA 5.0)

Oxygenase (3):
MBI01_g35896_MAGBIO MBI01_g35897_MAGBIO MBI01_g35898_MAGBIO

Kinase (2):
MBI05_g01825_MAGBIO, MBI05_g22077_MAGBIO

MapMan bin: Carbohydrate metabolism > nucleotide sugar biosynthesis > UDP-D-glucuronic acid biosynthesis > myo-inositol oxidation pathway (MIOP)
Identifier: 3.13.3.2
Parent bin: Carbohydrate metabolism > nucleotide sugar biosynthesis > UDP-D-glucuronic acid biosynthesis
Child terms with annotated genes: Carbohydrate metabolism > nucleotide sugar biosynthesis > UDP-D-glucuronic acid biosynthesis > myo-inositol oxidation pathway (MIOP) > myo-inositol oxygenase (3); Carbohydrate metabolism > nucleotide sugar biosynthesis > UDP-D-glucuronic acid biosynthesis > myo-inositol oxidation pathway (MIOP) > D-glucuronic acid kinase (2)
